A KEGG organism pathway
Organism: Granulicatella elegans (Prokaryotes > Bacteria > Bacilli > Granulicatella)
Genes are placed on KEGG's reference pathway by orthology. The organism may not use every step.

Reactions:
* 1-Hydroxymethylnaphthalene => 1-Naphthaldehyde. 1-Hydroxymethylnaphthalene + NAD+ <=> 1-Naphthaldehyde + NADH + H+ (R06917, EC 1.1.1.1). Catalysed by acetaldehyde dehydrogenase / alcohol dehydrogenase: adhE (LK443_07220).
* (2-Naphthyl)methanol => 2-Naphthaldehyde. (2-Naphthyl)methanol + NAD+ <=> 2-Naphthaldehyde + NADH + H+ (R06927, EC 1.1.1.1). Catalysed by acetaldehyde dehydrogenase / alcohol dehydrogenase: adhE.

This pathway is Naphthalene degradation - Granulicatella elegans.
KEGG pathway geg00626
Class: Metabolism > Xenobiotics biodegradation and metabolism
